Organism: Solanum tuberosum
Source: MapMan bin assignment (PLAZA 5.0)

Genes assigned to this bin (2):
- LOC102587211 (D-amino-acid transaminase, chloroplastic)
- LOC102598500 (D-amino-acid transaminase, chloroplastic-like)

MapMan bin: Coenzyme metabolism > tetrahydrofolate metabolism > p-aminobenzoate biosynthesis > aminodeoxychorismate lyase
Identifier: 7.5.1.2
Parent bin: Coenzyme metabolism > tetrahydrofolate metabolism > p-aminobenzoate biosynthesis
